L-lysine biosynthesis via DAP pathway in Elstera cyanobacteriorum

Class: Amino-acid biosynthesis. Proteins placed by automatic annotation (unreviewed entries).

Sub-pathway: (S)-tetrahydrodipicolinate from L-aspartate
Step 1 of 4: aspartate kinase (EC 2.7.2.4). Genes: CHR90_13320 (A0A255XNE5)
  L-aspartate + ATP = 4-phospho-L-aspartate + ADP [RHEA:23776]
Step 2 of 4: aspartate-semialdehyde dehydrogenase (EC 1.2.1.11). Genes: asd (CHR90_02780, A0A255XXN0)
  L-aspartate 4-semialdehyde + phosphate + NADP(+) = 4-phospho-L-aspartate + NADPH + H(+) [RHEA:24284]
Step 3 of 4: 4-hydroxy-tetrahydrodipicolinate synthase (EC 4.3.3.7). Genes: dapA (CHR90_00690, A0A255XYJ2)
  L-aspartate 4-semialdehyde + pyruvate = (2S,4S)-4-hydroxy-2,3,4,5-tetrahydrodipicolinate + H2O + H(+) [RHEA:34171]
Step 4 of 4: 4-hydroxy-tetrahydrodipicolinate reductase (EC 1.17.1.8). Genes: dapB (CHR90_14180, A0A255XMA2)
  (S)-2,3,4,5-tetrahydrodipicolinate + NADP(+) + H2O = (2S,4S)-4-hydroxy-2,3,4,5-tetrahydrodipicolinate + NADPH + H(+) [RHEA:35331]
  (S)-2,3,4,5-tetrahydrodipicolinate + NAD(+) + H2O = (2S,4S)-4-hydroxy-2,3,4,5-tetrahydrodipicolinate + NADH + H(+) [RHEA:35323]

Sub-pathway: LL-2,6-diaminopimelate from (S)-tetrahydrodipicolinate (succinylase route)
Step 1 of 3: 2,3,4,5-tetrahydropyridine-2,6-dicarboxylate N-succinyltransferase (EC 2.3.1.117). Genes: dapD (CHR90_15625, A0A255XK81)
  (S)-2,3,4,5-tetrahydrodipicolinate + succinyl-CoA + H2O = (S)-2-succinylamino-6-oxoheptanedioate + CoA [RHEA:17325]
Step 3 of 3: succinyl-diaminopimelate desuccinylase (EC 3.5.1.18). Genes: dapE (CHR90_15630, A0A255XK85)
  N-succinyl-(2S,6S)-2,6-diaminopimelate + H2O = (2S,6S)-2,6-diaminopimelate + succinate [RHEA:22608]

Sub-pathway: DL-2,6-diaminopimelate from LL-2,6-diaminopimelate
Step 1 of 1: diaminopimelate epimerase (EC 5.1.1.7). Genes: dapF (CHR90_12650, A0A255XNI3)
  (2S,6S)-2,6-diaminopimelate = meso-2,6-diaminopimelate [RHEA:15393]

Sub-pathway: L-lysine from DL-2,6-diaminopimelate
Step 1 of 1: diaminopimelate decarboxylase (EC 4.1.1.20). Genes: lysA (CHR90_16515, A0A255XI05)
  meso-2,6-diaminopimelate + H(+) = L-lysine + CO2 [RHEA:15101]
